NAD(+) biosynthesis in Nocardia farcinica IFM 10152

Class: Cofactor biosynthesis. Proteins placed by automatic annotation (unreviewed entries).

Sub-pathway: iminoaspartate from L-aspartate (oxidase route)
Step 1 of 1: L-aspartate oxidase (EC 1.4.3.16). Genes: nadB (NFA_18380, Q5YYQ7)
  L-aspartate + O2 = iminosuccinate + H2O2 [RHEA:25876]

Sub-pathway: nicotinate D-ribonucleotide from nicotinate
Step 1 of 1: nicotinate phosphoribosyltransferase (EC 6.3.4.21). Genes: pncB (NFA_10850, Q5Z0W1)
  5-phospho-alpha-D-ribose 1-diphosphate + nicotinate + ATP + H2O = nicotinate beta-D-ribonucleotide + ADP + phosphate + diphosphate [RHEA:36163]

Sub-pathway: quinolinate from iminoaspartate
Step 1 of 1: quinolinate synthase (EC 2.5.1.72). Genes: nadA (NFA_18370, Q5YYQ8)
  iminosuccinate + dihydroxyacetone phosphate = quinolinate + phosphate + 2 H2O + H(+) [RHEA:25888]

Sub-pathway: nicotinate D-ribonucleotide from quinolinate
Step 1 of 1: nicotinate-nucleotide diphosphorylase (carboxylating) (EC 2.4.2.19). Genes: nadC (NFA_18390, Q5YYQ6)
  nicotinate beta-D-ribonucleotide + CO2 + diphosphate = quinolinate + 5-phospho-alpha-D-ribose 1-diphosphate + 2 H(+) [RHEA:12733]

Sub-pathway: deamido-NAD(+) from nicotinate D-ribonucleotide
Step 1 of 1: nicotinate-nucleotide adenylyltransferase (EC 2.7.7.18). Genes: nadD (NFA_13760, Q5Z020)
  nicotinate beta-D-ribonucleotide + ATP + H(+) = deamido-NAD(+) + diphosphate [RHEA:22860]
